XMP biosynthesis via de novo pathway in Mycolicibacterium neworleansense

Class: Purine metabolism. Proteins placed by automatic annotation (unreviewed entries).

Sub-pathway: XMP from IMP
Step 1 of 1: IMP dehydrogenase (EC 1.1.1.205). Genes: guaB (BN2156_02784, A0A0H5RP27)
  IMP + NAD(+) + H2O = XMP + NADH + H(+) [RHEA:11708]
